KBase model GCF_000196235.1: Fatty acid elongation
Organism: Arthrobacter sp. FB24
18 reactions and 17 genes.
The model file names no subsystems; reactions are grouped by the subsystem or pathway that their identifiers have in BiGG, VMH, KEGG or MetaCyc, so a group may be only a fragment of its pathway.

1. (S)-3-Hydroxyhexadecanoyl-CoA:NAD+ oxidoreductase, EC 1.1.1.211, 1.1.1.35
   NAD + (S)-3-Hydroxyhexadecanoyl-CoA <-> NADH + H+ + 3-Oxopalmitoyl-CoA  (cytosol)
   Genes: ARTH_RS08395 and ARTH_RS03115 and ARTH_RS04530

2. myristoyl-CoA:acetylCoA C-myristoyltransferase, EC 2.3.1.155, 2.3.1.16
   Acetyl-CoA + Myristoyl-CoA <-> CoA + 3-Oxopalmitoyl-CoA  (cytosol)
   Genes: ARTH_RS20675 and ARTH_RS16570 and ARTH_RS05885 and ARTH_RS10835 and ARTH_RS15165 and ARTH_RS08400 and ARTH_RS10665 and ARTH_RS02495

3. Hexanoyl-CoA:acetyl-CoA C-acyltransferase, EC 2.3.1.16
   Acetyl-CoA + Hexanoyl-CoA <-> CoA + 3-Oxooctanoyl-CoA  (cytosol)
   Genes: ARTH_RS20675 and ARTH_RS16570 and ARTH_RS10835 and ARTH_RS05885 and ARTH_RS15165 and ARTH_RS08400 and ARTH_RS10665 and ARTH_RS02495

4. (S)-Hydroxyoctanoyl-CoA:NAD+ oxidoreductase, EC 1.1.1.211, 1.1.1.35
   NAD + (S)-Hydroxyoctanoyl-CoA <-> NADH + H+ + 3-Oxooctanoyl-CoA  (cytosol)
   Genes: ARTH_RS08395 and ARTH_RS03115 and ARTH_RS04530

5. (S)-Hydroxydecanoyl-CoA hydro-lyase, EC 4.2.1.17, 4.2.1.74
   (S)-Hydroxydecanoyl-CoA <-> H2O + (2E)-Decenoyl-CoA  (cytosol)
   Genes: ARTH_RS08395 and ARTH_RS02175 and ARTH_RS16305 and ARTH_RS05470 and ARTH_RS04715 and ARTH_RS09420 and ARTH_RS16565

6. (S)-3-Hydroxydodecanoyl-CoA hydro-lyase, EC 4.2.1.17, 4.2.1.74
   (S)-3-Hydroxydodecanoyl-CoA <-> H2O + (2E)-Dodecenoyl-CoA  (cytosol)
   Genes: ARTH_RS08395 and ARTH_RS02175 and ARTH_RS16305 and ARTH_RS05470 and ARTH_RS04715 and ARTH_RS09420 and ARTH_RS16565

7. (S)-3-Hydroxytetradecanoyl-CoA:NAD+ oxidoreductase, EC 1.1.1.211, 1.1.1.35
   NAD + (S)-3-Hydroxytetradecanoyl-CoA <-> NADH + H+ + 3-Oxotetradecanoyl-CoA  (cytosol)
   Genes: ARTH_RS08395 and ARTH_RS03115 and ARTH_RS04530

8. Lauroyl-CoA:acetyl-CoA C-acyltransferase, EC 2.3.1.16
   Acetyl-CoA + Lauroyl-CoA <-> CoA + 3-Oxotetradecanoyl-CoA  (cytosol)
   Genes: ARTH_RS20675 and ARTH_RS16570 and ARTH_RS05885 and ARTH_RS10835 and ARTH_RS15165 and ARTH_RS08400 and ARTH_RS10665 and ARTH_RS02495

9. (S)-3-Hydroxyhexadecanoyl-CoA hydro-lyase, EC 4.2.1.17, 4.2.1.74
   (S)-3-Hydroxyhexadecanoyl-CoA <-> H2O + (2E)-Hexadecenoyl-CoA  (cytosol)
   Genes: ARTH_RS08395 and ARTH_RS02175 and ARTH_RS16305 and ARTH_RS04715 and ARTH_RS05470 and ARTH_RS09420 and ARTH_RS16565

10. (S)-Hydroxydecanoyl-CoA:NAD+ oxidoreductase, EC 1.1.1.211, 1.1.1.35
   NAD + (S)-Hydroxydecanoyl-CoA <-> NADH + H+ + 3-Oxodecanoyl-CoA  (cytosol)
   Genes: ARTH_RS03115 and ARTH_RS04530 and ARTH_RS08395

11. Octanoyl-CoA:acetyl-CoA C-acyltransferase, EC 2.3.1.16
   Acetyl-CoA + Octanoyl-CoA <-> CoA + 3-Oxodecanoyl-CoA  (cytosol)
   Genes: ARTH_RS20675 and ARTH_RS05885 and ARTH_RS10835 and ARTH_RS16570 and ARTH_RS15165 and ARTH_RS08400 and ARTH_RS10665 and ARTH_RS02495

12. (S)-Hydroxyoctanoyl-CoA hydro-lyase, EC 4.2.1.17, 4.2.1.74
   (S)-Hydroxyoctanoyl-CoA <-> H2O + (2E)-Octenoyl-CoA  (cytosol)
   Genes: ARTH_RS08395 and ARTH_RS02175 and ARTH_RS16305 and ARTH_RS05470 and ARTH_RS04715 and ARTH_RS09420 and ARTH_RS16565

13. Decanoyl-CoA:acetyl-CoA C-acyltransferase, EC 2.3.1.16
   Acetyl-CoA + Decanoyl-CoA <-> CoA + 3-Oxododecanoyl-CoA  (cytosol)
   Genes: ARTH_RS20675 and ARTH_RS05885 and ARTH_RS10835 and ARTH_RS16570 and ARTH_RS15165 and ARTH_RS08400 and ARTH_RS10665 and ARTH_RS02495

14. (S)-3-Hydroxydodecanoyl-CoA:NAD+ oxidoreductase, EC 1.1.1.211, 1.1.1.35
   NAD + (S)-3-Hydroxydodecanoyl-CoA <-> NADH + H+ + 3-Oxododecanoyl-CoA  (cytosol)
   Genes: ARTH_RS08395 and ARTH_RS03115 and ARTH_RS04530

15. (S)-Hydroxyhexanoyl-CoA:NAD+ oxidoreductase, EC 1.1.1.211, 1.1.1.35
   NAD + (S)-Hydroxyhexanoyl-CoA <-> NADH + H+ + 3-Oxohexanoyl-CoA  (cytosol)
   Genes: ARTH_RS03115 and ARTH_RS04530 and ARTH_RS08395

16. butanoyl-CoA:acetyl-CoA C-butanoyltransferase, EC 2.3.1.16, 2.3.1.9
   Acetyl-CoA + Butyryl-CoA <-> CoA + 3-Oxohexanoyl-CoA  (cytosol)
   Genes: (ARTH_RS20675 and ARTH_RS05885 and ARTH_RS10835 and ARTH_RS16570 and ARTH_RS15165 and ARTH_RS08400 and ARTH_RS10665 and ARTH_RS02495) or (ARTH_RS20675 and ARTH_RS05885 and ARTH_RS16570 and ARTH_RS10835 and ARTH_RS15165 and ARTH_RS10665)

17. (S)-3-Hydroxytetradecanoyl-CoA hydro-lyase, EC 4.2.1.17, 4.2.1.74
   (S)-3-Hydroxytetradecanoyl-CoA <-> H2O + (2E)-Tetradecenoyl-CoA  (cytosol)
   Genes: ARTH_RS08395 and ARTH_RS02175 and ARTH_RS16305 and ARTH_RS05470 and ARTH_RS04715 and ARTH_RS09420 and ARTH_RS16565

18. (S)-Hydroxyhexanoyl-CoA hydro-lyase, EC 4.2.1.-, 4.2.1.17, 4.2.1.74
   (S)-Hydroxyhexanoyl-CoA -> H2O + (2E)-Hexenoyl-CoA  (cytosol)

Genes: ARTH_RS08395, ARTH_RS03115, ARTH_RS04530, ARTH_RS20675, ARTH_RS16570, ARTH_RS10835, ARTH_RS05885, ARTH_RS15165, ARTH_RS08400, ARTH_RS10665, ARTH_RS02495, ARTH_RS02175, ARTH_RS16305, ARTH_RS05470, ARTH_RS04715, ARTH_RS09420, ARTH_RS16565